Organism: Acidovorax temperans. Proteins placed by automatic annotation (unreviewed entries).

Sub-pathway: menaquinol from 1,4-dihydroxy-2-naphthoate
Step 2 of 2: demethylmenaquinone methyltransferase (EC 2.1.1.163); 2-methoxy-6-polyprenyl-1,4-benzoquinol methylase (EC 2.1.1.201). Genes: ubiE (RP29_13545, A0A0D7K6J2)
  a 2-demethylmenaquinol + S-adenosyl-L-methionine = a menaquinol + S-adenosyl-L-homocysteine + H(+) [RHEA:42640]
  a 2-methoxy-6-(all-trans-polyprenyl)benzene-1,4-diol + S-adenosyl-L-methionine = a 5-methoxy-2-methyl-3-(all-trans-polyprenyl)benzene-1,4-diol + S-adenosyl-L-homocysteine + H(+) [RHEA:28286]

Pathway: menaquinone biosynthesis (quinol/quinone metabolism) in Acidovorax temperans.
